Coenzyme metabolism > iron-sulfur cluster assembly machinery > cytosolic CIA system > transfer phase > assembly factor (MMS19)
Calamus simplicifolius, MapMan bin assignment (PLAZA 5.0)

Identifier: 7.11.3.2.3
Parent bin: Coenzyme metabolism > iron-sulfur cluster assembly machinery > cytosolic CIA system > transfer phase

Genes assigned to this bin (1):
- CALSI_Maker00016540
